Carbapenem biosynthesis - Nitrospira sp. KM1
KEGG pathway nif00332
Organism: Nitrospira sp. KM1 (Prokaryotes > Bacteria > Nitrospirota > Nitrospira)
Projected from a reference pathway through KEGG orthologs, so not all of it need apply to this organism.
Only part of this genome's gene assignments is listed here.
Class: Metabolism > Biosynthesis of other secondary metabolites

[Reactions]
- L-Glutamate => L-Glutamyl 5-phosphate. ATP + L-Glutamate <=> ADP + L-Glutamyl 5-phosphate (R00239, EC 2.7.2.11). Catalysed by glutamate 5-kinase: proB (W02_33650).
- L-Glutamyl 5-phosphate => L-Glutamate 5-semialdehyde. L-Glutamate 5-semialdehyde + Orthophosphate + NADP+ <=> L-Glutamyl 5-phosphate + NADPH + H+ (R03313, EC 1.2.1.41). Catalysed by glutamate-5-semialdehyde dehydrogenase: proA (W02_09870), proA (W02_12060).
